MapMan bin: Redox homeostasis > ascorbate-based redox regulation > ascorbate metabolism > L-galactose biosynthesis pathway > phosphomannose isomerase (PMI)
Species: Brassica napus
Database: MapMan bin assignment (PLAZA 5.0)
Identifier: 10.5.6.1.1
Parent bin: Redox homeostasis > ascorbate-based redox regulation > ascorbate metabolism > L-galactose biosynthesis pathway

Genes assigned to this bin (6):
A02p13900 C09p75770 BNapus_Darmor_BZH_scaffold_122p00070 A05p45250 C02p22400 BNapus_Darmor_BZH_scaffold_99p00090
